Nitrogen metabolism - Aptenodytes forsteri (emperor penguin)
KEGG pathway afor00910
Organism: Aptenodytes forsteri (emperor penguin) (Eukaryotes > Animals > Birds > other Neoaves)
Genes are placed on KEGG's reference pathway by orthology. The organism may not use every step.
Only part of this genome's gene assignments is listed here.
Class: Metabolism > Energy metabolism

Reactions:
Ammonia => Carbamoyl phosphate. 2 ATP + Ammonia + CO2 + H2O <=> 2 ADP + Orthophosphate + Carbamoyl phosphate (R00149, EC 6.3.4.16). Catalysed by carbamoyl-phosphate synthase (ammonia): CPS1 (103900404).
Ammonia => L-Glutamine. ATP + L-Glutamate + Ammonia <=> ADP + Orthophosphate + L-Glutamine (R00253, EC 6.3.1.2). Catalysed by glutamine synthetase: GLUL (103896109), 103901382.
L-Glutamate <=> Ammonia. L-Glutamate + NAD+ + H2O <=> 2-Oxoglutarate + Ammonia + NADH + H+ (R00243, EC 1.4.1.3). Catalysed by glutamate dehydrogenase (NAD(P)+): GLUD1 (103893512), 103904527.
L-Glutamate <=> Ammonia. L-Glutamate + NADP+ + H2O <=> 2-Oxoglutarate + Ammonia + NADPH + H+ (R00248, EC 1.4.1.3). Catalysed by glutamate dehydrogenase (NAD(P)+): GLUD1, 103904527.
CO2 => HCO3-. HCO3- + H+ <=> CO2 + H2O (R10092, EC 4.2.1.1). Catalysed by carbonic anhydrase: 103896242, CA7 (103901887), CA9 (103903893); carbonic anhydrase 4: CA4 (103898038).
